Protoheme biosynthesis in Leifsonia naganoensis

Class: Porphyrin-containing compound metabolism. Proteins placed by automatic annotation (unreviewed entries).

Member: coproporphyrinogen III oxidase (coproporphyrin-forming) (EC 1.3.3.15). Genes: HNR14_001542 (A0A853DTD8)
  coproporphyrinogen III + 3 O2 = coproporphyrin III + 3 H2O2 [RHEA:43436]
Member: coproporphyrin ferrochelatase (EC 4.99.1.9). Genes: cpfC (HNR14_001537, A0A853DKN0)
  Fe-coproporphyrin III + 2 H(+) = coproporphyrin III + Fe(2+) [RHEA:49572]
